UDP-alpha-D-glucuronate biosynthesis in Metallosphaera sedula

Class: Nucleotide-sugar biosynthesis. Proteins placed by automatic annotation (unreviewed entries).

Sub-pathway: UDP-alpha-D-glucuronate from UDP-alpha-D-glucose
Step 1 of 1: UDP-glucose 6-dehydrogenase (EC 1.1.1.22). Genes: DFR88_09155 (A0A4D8S4Y2)
  UDP-alpha-D-glucose + 2 NAD(+) + H2O = UDP-alpha-D-glucuronate + 2 NADH + 3 H(+) [RHEA:23596]
